Organism: Pan troglodytes. Proteins placed by automatic annotation (unreviewed entries).

Member: gamma-glutamyltransferase (EC 2.3.2.2); glutathione gamma-glutamate hydrolase (EC 3.4.19.13). Genes: GGT7 (K7BJD8), GGT1 (K7DHV0)
  an N-terminal (5-L-glutamyl)-[peptide] + an alpha-amino acid = 5-L-glutamyl amino acid + an N-terminal L-alpha-aminoacyl-[peptide] [RHEA:23904]
  glutathione + H2O = L-cysteinylglycine + L-glutamate [RHEA:28807]
  an S-substituted glutathione + H2O = an S-substituted L-cysteinylglycine + L-glutamate [RHEA:59468]
Member: gamma-glutamyltransferase (EC 2.3.2.2); glutathione gamma-glutamate hydrolase (EC 3.4.19.13); leukotriene-C4 hydrolase (EC 3.4.19.14). Genes: GGT5 (K7BWW9)
  an N-terminal (5-L-glutamyl)-[peptide] + an alpha-amino acid = 5-L-glutamyl amino acid + an N-terminal L-alpha-aminoacyl-[peptide] [RHEA:23904]
  glutathione + H2O = L-cysteinylglycine + L-glutamate [RHEA:28807]
  an S-substituted glutathione + H2O = an S-substituted L-cysteinylglycine + L-glutamate [RHEA:59468]
  leukotriene C4 + H2O = leukotriene D4 + L-glutamate [RHEA:31563]
  S-[(2E,6E,10E)-geranylgeranyl]-L-glutathione + H2O = S-[(2E,6E,10E)-geranylgeranyl]-L-cysteinylglycine + L-glutamate [RHEA:65120]
Member: glutathione gamma-glutamate hydrolase (EC 3.4.19.13); gamma-glutamyltransferase (EC 2.3.2.2). Genes: GGT7 (K7CUI4)
  glutathione + H2O = L-cysteinylglycine + L-glutamate [RHEA:28807]
  an N-terminal (5-L-glutamyl)-[peptide] + an alpha-amino acid = 5-L-glutamyl amino acid + an N-terminal L-alpha-aminoacyl-[peptide] [RHEA:23904]
  an S-substituted glutathione + H2O = an S-substituted L-cysteinylglycine + L-glutamate [RHEA:59468]
Member: glutathione gamma-glutamate hydrolase (EC 3.4.19.13); gamma-glutamyltransferase (EC 2.3.2.2). Genes: GGT1 (A0A8I3B328)
  glutathione + H2O = L-cysteinylglycine + L-glutamate [RHEA:28807]
  an S-substituted glutathione + H2O = an S-substituted L-cysteinylglycine + L-glutamate [RHEA:59468]
  an N-terminal (5-L-glutamyl)-[peptide] + an alpha-amino acid = 5-L-glutamyl amino acid + an N-terminal L-alpha-aminoacyl-[peptide] [RHEA:23904]
Member: glutathione gamma-glutamate hydrolase (EC 3.4.19.13); gamma-glutamyltransferase (EC 2.3.2.2); leukotriene-C4 hydrolase (EC 3.4.19.14). Genes: G2HE63, GGT5 (H2QLD6)
  glutathione + H2O = L-cysteinylglycine + L-glutamate [RHEA:28807]
  an S-substituted glutathione + H2O = an S-substituted L-cysteinylglycine + L-glutamate [RHEA:59468]
  an N-terminal (5-L-glutamyl)-[peptide] + an alpha-amino acid = 5-L-glutamyl amino acid + an N-terminal L-alpha-aminoacyl-[peptide] [RHEA:23904]
  leukotriene C4 + H2O = leukotriene D4 + L-glutamate [RHEA:31563]
  S-[(2E,6E,10E)-geranylgeranyl]-L-glutathione + H2O = S-[(2E,6E,10E)-geranylgeranyl]-L-cysteinylglycine + L-glutamate [RHEA:65120]
Member: glutathione gamma-glutamate hydrolase (EC 3.4.19.13); gamma-glutamyltransferase (EC 2.3.2.2); leukotriene-C4 hydrolase (EC 3.4.19.14). Genes: GGT5 (K7CGS9)
  an S-substituted glutathione + H2O = an S-substituted L-cysteinylglycine + L-glutamate [RHEA:59468]
  glutathione + H2O = L-cysteinylglycine + L-glutamate [RHEA:28807]
  an N-terminal (5-L-glutamyl)-[peptide] + an alpha-amino acid = 5-L-glutamyl amino acid + an N-terminal L-alpha-aminoacyl-[peptide] [RHEA:23904]
  leukotriene C4 + H2O = leukotriene D4 + L-glutamate [RHEA:31563]
  S-[(2E,6E,10E)-geranylgeranyl]-L-glutathione + H2O = S-[(2E,6E,10E)-geranylgeranyl]-L-cysteinylglycine + L-glutamate [RHEA:65120]
Other members. Genes: GGT5 (A0A2I3SH34), GGT7 (A0ACM8R6F4)

Pathway: glutathione metabolism (sulfur metabolism) in Pan troglodytes.
